Protein translocation > mitochondrion > inner mitochondrion membrane TIM translocation system > component Pam16
Arabidopsis thaliana, MapMan bin assignment (PLAZA 5.0)

Identifier: 23.2.3.1
Parent bin: Protein translocation > mitochondrion > inner mitochondrion membrane TIM translocation system

Genes assigned to this bin (2):
- AT5G61880 (Protein Transporter, Pam16)
- TXR1 (Protein Transporter, Pam16)
